# Photosynthesis > photophosphorylation > cyclic electron flow

Organism: Amborella trichopoda
Source: MapMan bin assignment (PLAZA 5.0)

Photosynthesis > photophosphorylation > cyclic electron flow > PGR5-PGRL1 complex (2):
ATR0661G459, ATR1127G070

Identifier: 1.1.6
Parent bin: Photosynthesis > photophosphorylation
Child terms with annotated genes: Photosynthesis > photophosphorylation > cyclic electron flow > PGR5-PGRL1 complex (2)
